Oxidative phosphorylation - Aquimarina besae
KEGG pathway abez00190
Organism: Aquimarina besae (Prokaryotes > Bacteria > Bacteroidota > Aquimarina)
Projected from a reference pathway through KEGG orthologs, so not all of it need apply to this organism.
Only part of this genome's gene assignments is listed here.
Class: Metabolism > Energy metabolism

[Genes]
- ppk1 (ACE94K_16980): polyphosphate kinase [K00937; EC 2.7.4.1]
- atpB (ACE94K_04080): F-type H+-transporting ATPase subunit a [K02108]
- atpE (ACE94K_04085): F-type H+-transporting ATPase subunit c [K02110]
- atpA (ACE94K_04100): F-type H+/Na+-transporting ATPase subunit alpha [K02111; EC 7.1.2.2, 7.2.2.1]
- atpD (ACE94K_02605): F-type H+/Na+-transporting ATPase subunit beta [K02112; EC 7.1.2.2, 7.2.2.1]
- atpH (ACE94K_04095): F-type H+-transporting ATPase subunit delta [K02113]
- ACE94K_02600: F0F1 ATP synthase subunit epsilon [K02114]
- atpG (ACE94K_04110): F-type H+-transporting ATPase subunit gamma [K02115]
- cyoE (ACE94K_06740): heme o synthase [K02257; EC 2.5.1.141]
- ppk2 (ACE94K_14035): polyphosphate kinase [K22468; EC 2.7.4.34]
- ppk2 (ACE94K_14040): polyphosphate kinase [K22468; EC 2.7.4.34]

[Modules complete in this genome]
- F-type ATPase, prokaryotes and chloroplasts (M00157)
